Amino acid metabolism > amino acid degradation > branched-chain amino acids > leucine > hydroxymethylglutaryl-CoA lyase
Zea mays, MapMan bin assignment (MapMan store resource 537)

Identifier: 4.6.7.5.2
Parent bin: Amino acid metabolism > amino acid degradation > branched-chain amino acids > leucine

Genes assigned to this bin (2):
- LOC100193689 (hydroxymethylglutaryl-CoA lyase)
- LOC100283677 (uncharacterized LOC100283677)
